AGORA2 Sinobacterium caligoides DSM 100316: Valine, leucine, and isoleucine metabolism
Organism: Sinobacterium caligoides DSM 100316
41 reactions and 39 genes.

1. (R)-2,3-Dihydroxy-3-methylpentanoate:NADP+ oxidoreductase, EC 1.1.1.86
   (R)-2,3-Dihydroxy-3-methylpentanoate + Nicotinamide adenine dinucleotide phosphate ⇌ (R)-3-Hydroxy-3-methyl-2-oxopentanoate + proton + Nicotinamide adenine dinucleotide phosphate - reduced  (cytosol)
   Genes: Sinobacterium_caligoides_DSM_100316__.RAST.CDS.3491

2. (S)-2-Aceto-2-hydroxybutanoate isomerase, EC 1.1.1.86, 5.4.99.3
   (S)-2-Aceto-2-hydroxybutanoate ⇌ (R)-3-Hydroxy-3-methyl-2-oxopentanoate  (cytosol)
   Genes: Sinobacterium_caligoides_DSM_100316__.RAST.CDS.3491

3. 3-hydroxyisobutyryl-CoA hydrolase, EC 3.1.2.4
   (S)-3-Hydroxyisobutyryl-CoA + Water → 3-hydroxy-2-methylpropanoate + Coenzyme A + proton  (cytosol)
   Genes: Sinobacterium_caligoides_DSM_100316__.RAST.CDS.3456

4. 3 hydroxyisobutyrate dehydrogenase, EC 1.1.1.31
   3-hydroxy-2-methylpropanoate + Nicotinamide adenine dinucleotide → 2-methyl-3-oxopropanoate + proton + Nicotinamide adenine dinucleotide - reduced  (cytosol)
   Genes: Sinobacterium_caligoides_DSM_100316__.RAST.CDS.2767 or Sinobacterium_caligoides_DSM_100316__.RAST.CDS.751

5. methylmalonate-semialdehyde dehydrogenase, EC 1.2.1.27
   2-methyl-3-oxopropanoate + Coenzyme A + Nicotinamide adenine dinucleotide → Carbon dioxide + Nicotinamide adenine dinucleotide - reduced + Propanoyl-CoA  (cytosol)
   Genes: Sinobacterium_caligoides_DSM_100316__.RAST.CDS.2841

6. acyl-CoA dehydrogenase (Isobutiryl-CoA), EC 1.3.8.1
   2 isobutyryl-CoA(4-) + O2 → 2 2-Methylprop-2-enoyl-CoA + 2 Water  (cytosol)
   Genes: Sinobacterium_caligoides_DSM_100316__.RAST.CDS.1169 or Sinobacterium_caligoides_DSM_100316__.RAST.CDS.660 or Sinobacterium_caligoides_DSM_100316__.RAST.CDS.811

7. dihydroxy-acid dehydratase (2,3-dihydroxy-3-methylbutanoate), EC 4.2.1.9
   (R)-2,3-Dihydroxy-3-methylbutanoate → 3-methyl-2-oxobutanoate + Water  (cytosol)
   Genes: Sinobacterium_caligoides_DSM_100316__.RAST.CDS.3194

8. Branched-chain alpha-keto acid dehydrogenase, E1 component, beta subunit (EC 1.2.4.4)
   3-methyl-2-oxobutanoate + proton + Thiamine diphosphate → 2-Methyl-1-hydroxypropyl-TPP + Carbon dioxide  (cytosol)
   Genes: Sinobacterium_caligoides_DSM_100316__.RAST.CDS.2374 and Sinobacterium_caligoides_DSM_100316__.RAST.CDS.2374

9. LPAMMPT, EC 1.2.4.4
   2-Methyl-1-hydroxypropyl-TPP + lipoamide ⇌ S-(2-Methylpropanoyl)-dihydrolipoamide + Thiamine diphosphate  (cytosol)
   Genes: Sinobacterium_caligoides_DSM_100316__.RAST.CDS.2374 and Sinobacterium_caligoides_DSM_100316__.RAST.CDS.2374

10. 3 methyl 2 oxopentanoate decarboxylase, EC 1.2.4.4
   3-methyl-2-oxopentanoate + proton + Thiamine diphosphate → 2-Methyl-1-hydroxybutyl-TPP + Carbon dioxide  (cytosol)
   Genes: Sinobacterium_caligoides_DSM_100316__.RAST.CDS.2374 and Sinobacterium_caligoides_DSM_100316__.RAST.CDS.2374

11. LPAMMBT2, EC 1.2.4.4
   2-Methyl-1-hydroxybutyl-TPP + lipoamide ⇌ S-(2-Methylbutanoyl)-dihydrolipoamide + Thiamine diphosphate  (cytosol)
   Genes: Sinobacterium_caligoides_DSM_100316__.RAST.CDS.2374 and Sinobacterium_caligoides_DSM_100316__.RAST.CDS.2374

12. 4-methyl-2-oxopentanoate decarboxylase, EC 1.2.4.4
   4-methyl-2-oxopentanoate + proton + Thiamine diphosphate → 3-Methyl-1-hydroxybutyl-TPP + Carbon dioxide  (cytosol)
   Genes: Sinobacterium_caligoides_DSM_100316__.RAST.CDS.2374 and Sinobacterium_caligoides_DSM_100316__.RAST.CDS.2374

13. LPAMMBT, EC 1.2.4.4
   3-Methyl-1-hydroxybutyl-TPP + lipoamide ⇌ S-(3-Methylbutanoyl)-dihydrolipoamide + Thiamine diphosphate  (cytosol)
   Genes: Sinobacterium_caligoides_DSM_100316__.RAST.CDS.2374 and Sinobacterium_caligoides_DSM_100316__.RAST.CDS.2374

14. (S)-2-Aceto-2-hydroxybutanoate pyruvate-lyase (carboxylating), EC 2.2.1.6
   2-Oxobutanoate + Hydroxy ethyl Thiamin diphosphate ⇌ (S)-2-Aceto-2-hydroxybutanoate + Thiamine diphosphate  (cytosol)
   Genes: (Sinobacterium_caligoides_DSM_100316__.RAST.CDS.1048 or Sinobacterium_caligoides_DSM_100316__.RAST.CDS.1374 or Sinobacterium_caligoides_DSM_100316__.RAST.CDS.1057 or Sinobacterium_caligoides_DSM_100316__.RAST.CDS.559) and (Sinobacterium_caligoides_DSM_100316__.RAST.CDS.1375 or Sinobacterium_caligoides_DSM_100316__.RAST.CDS.1047 or Sinobacterium_caligoides_DSM_100316__.RAST.CDS.1058)

15. pyruvatethiamin diphosphate acetaldehydetransferase, EC 2.2.1.6
   proton + Pyruvate + Thiamine diphosphate → Carbon dioxide + Hydroxy ethyl Thiamin diphosphate  (cytosol)
   Genes: ((Sinobacterium_caligoides_DSM_100316__.RAST.CDS.1058 or Sinobacterium_caligoides_DSM_100316__.RAST.CDS.1375 or Sinobacterium_caligoides_DSM_100316__.RAST.CDS.1047) and (Sinobacterium_caligoides_DSM_100316__.RAST.CDS.1048 or Sinobacterium_caligoides_DSM_100316__.RAST.CDS.1374 or Sinobacterium_caligoides_DSM_100316__.RAST.CDS.559 or Sinobacterium_caligoides_DSM_100316__.RAST.CDS.1057)) or Sinobacterium_caligoides_DSM_100316__.RAST.CDS.971

16. 2-Acetolactate pyruvate-lyase (carboxylating), EC 2.2.1.6
   (S)-2-Acetolactate + Thiamine diphosphate ⇌ Hydroxy ethyl Thiamin diphosphate + Pyruvate  (cytosol)
   Genes: (Sinobacterium_caligoides_DSM_100316__.RAST.CDS.1058 or Sinobacterium_caligoides_DSM_100316__.RAST.CDS.1047 or Sinobacterium_caligoides_DSM_100316__.RAST.CDS.1375) and (Sinobacterium_caligoides_DSM_100316__.RAST.CDS.1048 or Sinobacterium_caligoides_DSM_100316__.RAST.CDS.1057 or Sinobacterium_caligoides_DSM_100316__.RAST.CDS.1374 or Sinobacterium_caligoides_DSM_100316__.RAST.CDS.559)

17. Valine-pyruvate aminotransferase, reversible, EC 2.6.1.66
   Pyruvate + L-valine ⇌ 3-methyl-2-oxobutanoate + L-alanine  (cytosol)
   Genes: Sinobacterium_caligoides_DSM_100316__.RAST.CDS.1878

18. 3-methyl-2-oxobutanoate synthase, EC 2.3.3.13, 4.1.3.12
   3-Carboxy-3-hydroxy-4-methylpentanoate + Coenzyme A + proton ⇌ 3-methyl-2-oxobutanoate + Acetyl-CoA + Water  (cytosol)
   Genes: Sinobacterium_caligoides_DSM_100316__.RAST.CDS.1395 or Sinobacterium_caligoides_DSM_100316__.RAST.CDS.2162

19. Valine dehydrogenase (NAD+), EC 1.4.1.23
   Water + Nicotinamide adenine dinucleotide + L-valine ⇌ 3-methyl-2-oxobutanoate + proton + Nicotinamide adenine dinucleotide - reduced + Ammonium  (cytosol)
   Genes: Sinobacterium_caligoides_DSM_100316__.RAST.CDS.557

20. Valine Transaminase, EC 2.6.1.42, 2.6.1.6
   2-Oxoglutarate + L-valine ⇌ 3-methyl-2-oxobutanoate + L-glutamate  (cytosol)
   Genes: Sinobacterium_caligoides_DSM_100316__.RAST.CDS.3188

21. Isoleucine Transaminase, EC 2.6.1.42
   2-Oxoglutarate + L-isoleucine ⇌ 3-methyl-2-oxopentanoate + L-glutamate  (cytosol)
   Genes: Sinobacterium_caligoides_DSM_100316__.RAST.CDS.3188

22. 2-oxoisovalerate dehydrogenase (acylating; 3-methyl-2-oxopentanoate), EC 1.2.1.25
   3-methyl-2-oxopentanoate + Coenzyme A + Nicotinamide adenine dinucleotide → 2-methylbutanoyl-CoA(4-) + Carbon dioxide + Nicotinamide adenine dinucleotide - reduced  (cytosol)

23. (S)-2-methylbutanoyl-CoA:oxygen 2,3-oxidoreductase, EC 1.3.8.1
   2 2-methylbutanoyl-CoA(4-) + O2 → 2 2-methylcrotonoyl-CoA(4-) + 2 Water  (cytosol)
   Genes: Sinobacterium_caligoides_DSM_100316__.RAST.CDS.660 or Sinobacterium_caligoides_DSM_100316__.RAST.CDS.811 or Sinobacterium_caligoides_DSM_100316__.RAST.CDS.1169

24. Leucine Transaminase, EC 2.6.1.42, 2.6.1.6, 2.6.1.67
   2-Oxoglutarate + L-leucine ⇌ 4-methyl-2-oxopentanoate + L-glutamate  (cytosol)
   Genes: Sinobacterium_caligoides_DSM_100316__.RAST.CDS.3188

25. 2-oxoisovalerate dehydrogenase (acylating; 4-methyl-2-oxopentaoate), EC 1.2.1.25
   4-methyl-2-oxopentanoate + Coenzyme A + Nicotinamide adenine dinucleotide ⇌ Carbon dioxide + Isovaleryl-CoA + Nicotinamide adenine dinucleotide - reduced  (cytosol)

26. 3-Methylbutanoyl-CoA:(acceptor) 2,3-oxidoreductase, EC 1.3.8.4
   Flavin adenine dinucleotide oxidized + Isovaleryl-CoA ⇌ 3-methylbut-2-enoyl-CoA(4-) + Flavin adenine dinucleotide reduced  (cytosol)
   Genes: Sinobacterium_caligoides_DSM_100316__.RAST.CDS.1699

27. Methylcrotonyl-CoA carboxylase, EC 6.4.1.4
   3-methylbut-2-enoyl-CoA(4-) + ATP + Bicarbonate ⇌ trans-3-methylglutaconyl-CoA(5-) + ADP + proton + hydrogenphosphate  (cytosol)
   Genes: Sinobacterium_caligoides_DSM_100316__.RAST.CDS.1696 or (unknown gene and Sinobacterium_caligoides_DSM_100316__.RAST.CDS.1698)

28. (S)-3-Hydroxy-3-methylglutaryl-CoA hydro-lyase, EC 4.2.1.18
   Hydroxymethylglutaryl-CoA ⇌ trans-3-methylglutaconyl-CoA(5-) + Water  (cytosol)
   Genes: Sinobacterium_caligoides_DSM_100316__.RAST.CDS.1697

29. Lipoamide synthase, EC 1.2.4.1
   S-Acetyldihydrolipoamide + Thiamine diphosphate → Hydroxy ethyl Thiamin diphosphate + lipoamide  (cytosol)
   Genes: Sinobacterium_caligoides_DSM_100316__.RAST.CDS.971

30. Dihydroxy-acid dehydratase (2,3-dihydroxy-3-methylpentanoate), EC 4.2.1.9
   (R)-2,3-Dihydroxy-3-methylpentanoate → 3-methyl-2-oxopentanoate + Water  (cytosol)
   Genes: Sinobacterium_caligoides_DSM_100316__.RAST.CDS.3194

31. 3-isopropylmalate dehydrogenase (EC 1.1.1.85)
   3-Carboxy-2-hydroxy-4-methylpentanoate + Nicotinamide adenine dinucleotide ⇌ 3-Carboxy-4-methyl-2-oxopentanoate + proton + Nicotinamide adenine dinucleotide - reduced  (cytosol)
   Genes: Sinobacterium_caligoides_DSM_100316__.RAST.CDS.2712

32. 3-isopropylmalate dehydratase, EC 4.2.1.33
   3-Carboxy-2-hydroxy-4-methylpentanoate ⇌ 2-Isopropylmaleate + Water  (cytosol)
   Genes: Sinobacterium_caligoides_DSM_100316__.RAST.CDS.2713 or Sinobacterium_caligoides_DSM_100316__.RAST.CDS.2714 or (Sinobacterium_caligoides_DSM_100316__.RAST.CDS.2714 and Sinobacterium_caligoides_DSM_100316__.RAST.CDS.2713)

33. 2-isopropylmalate hydratase, EC 4.2.1.33
   2-Isopropylmaleate + Water ⇌ 3-Carboxy-3-hydroxy-4-methylpentanoate  (cytosol)
   Genes: Sinobacterium_caligoides_DSM_100316__.RAST.CDS.2713 or Sinobacterium_caligoides_DSM_100316__.RAST.CDS.2714 or (Sinobacterium_caligoides_DSM_100316__.RAST.CDS.2713 and Sinobacterium_caligoides_DSM_100316__.RAST.CDS.2714)

34. ketol-acid reductoisomerase (2,3-dihydroxy-3-methylbutanoate), EC 1.1.1.86
   (R)-2,3-Dihydroxy-3-methylbutanoate + Nicotinamide adenine dinucleotide phosphate ⇌ (S)-2-Acetolactate + proton + Nicotinamide adenine dinucleotide phosphate - reduced  (cytosol)
   Genes: Sinobacterium_caligoides_DSM_100316__.RAST.CDS.3491

35. (S)-2-Acetolactate isomerase, EC 5.4.99.3, 1.1.1.86
   (S)-2-Acetolactate ⇌ 2-Oxo-3-hydroxyisovalerate  (cytosol)
   Genes: Sinobacterium_caligoides_DSM_100316__.RAST.CDS.3491

36. ketol-acid reductoisomerase (2,3-dihydroxy-3-methylbutanoate), EC 1.1.1.86
   (R)-2,3-Dihydroxy-3-methylbutanoate + Nicotinamide adenine dinucleotide phosphate ⇌ 2-Oxo-3-hydroxyisovalerate + proton + Nicotinamide adenine dinucleotide phosphate - reduced  (cytosol)
   Genes: Sinobacterium_caligoides_DSM_100316__.RAST.CDS.3491

37. L-leucine:NAD+ oxidoreductase(deaminating) irreversible
   Water + L-leucine + Nicotinamide adenine dinucleotide → 4-methyl-2-oxopentanoate + proton + Nicotinamide adenine dinucleotide - reduced + Ammonium  (cytosol)
   Genes: Sinobacterium_caligoides_DSM_100316__.RAST.CDS.557

38. ile-L[c]:nad[c]+ oxidoreductase(deaminating) irreversible
   Water + L-isoleucine + Nicotinamide adenine dinucleotide → 3-methyl-2-oxopentanoate + proton + Nicotinamide adenine dinucleotide - reduced + Ammonium  (cytosol)
   Genes: Sinobacterium_caligoides_DSM_100316__.RAST.CDS.557

39. 2-Methylacetyl-CoA thiolase, EC 2.3.1.16
   2-methylacetoacetyl-CoA(4-) + Coenzyme A → Acetyl-CoA + Propanoyl-CoA  (cytosol)
   Genes: Sinobacterium_caligoides_DSM_100316__.RAST.CDS.558 or Sinobacterium_caligoides_DSM_100316__.RAST.CDS.3923 or Sinobacterium_caligoides_DSM_100316__.RAST.CDS.1167 or Sinobacterium_caligoides_DSM_100316__.RAST.CDS.815 or Sinobacterium_caligoides_DSM_100316__.RAST.CDS.2426 or Sinobacterium_caligoides_DSM_100316__.RAST.CDS.752 or Sinobacterium_caligoides_DSM_100316__.RAST.CDS.1162 or Sinobacterium_caligoides_DSM_100316__.RAST.CDS.2766 or Sinobacterium_caligoides_DSM_100316__.RAST.CDS.438

40. methylmalonate-semialdehyde dehydrogenase (malonic semialdehyde), EC 1.2.1.27
   Coenzyme A + 3-oxopropanoate + Nicotinamide adenine dinucleotide → Acetyl-CoA + Carbon dioxide + Nicotinamide adenine dinucleotide - reduced  (cytosol)
   Genes: Sinobacterium_caligoides_DSM_100316__.RAST.CDS.2841

41. 3-oxoacid CoA-transferase (Succinyl-CoA: acetoacetate), EC 2.8.3.5
   Acetoacetate + Succinyl-CoA → Acetoacetyl-CoA + Succinate  (cytosol)

Genes: Sinobacterium_caligoides_DSM_100316__.RAST.CDS.3491, Sinobacterium_caligoides_DSM_100316__.RAST.CDS.3456, Sinobacterium_caligoides_DSM_100316__.RAST.CDS.2374, Sinobacterium_caligoides_DSM_100316__.RAST.CDS.1395, Sinobacterium_caligoides_DSM_100316__.RAST.CDS.2162, Sinobacterium_caligoides_DSM_100316__.RAST.CDS.1048, Sinobacterium_caligoides_DSM_100316__.RAST.CDS.1374, Sinobacterium_caligoides_DSM_100316__.RAST.CDS.1057, Sinobacterium_caligoides_DSM_100316__.RAST.CDS.559, Sinobacterium_caligoides_DSM_100316__.RAST.CDS.1375, Sinobacterium_caligoides_DSM_100316__.RAST.CDS.1047, Sinobacterium_caligoides_DSM_100316__.RAST.CDS.1058, Sinobacterium_caligoides_DSM_100316__.RAST.CDS.971, Sinobacterium_caligoides_DSM_100316__.RAST.CDS.660, Sinobacterium_caligoides_DSM_100316__.RAST.CDS.811, Sinobacterium_caligoides_DSM_100316__.RAST.CDS.1169, Sinobacterium_caligoides_DSM_100316__.RAST.CDS.1699, Sinobacterium_caligoides_DSM_100316__.RAST.CDS.3194, Sinobacterium_caligoides_DSM_100316__.RAST.CDS.2767, Sinobacterium_caligoides_DSM_100316__.RAST.CDS.751, Sinobacterium_caligoides_DSM_100316__.RAST.CDS.3188, Sinobacterium_caligoides_DSM_100316__.RAST.CDS.2712, Sinobacterium_caligoides_DSM_100316__.RAST.CDS.2713, Sinobacterium_caligoides_DSM_100316__.RAST.CDS.2714, Sinobacterium_caligoides_DSM_100316__.RAST.CDS.557, Sinobacterium_caligoides_DSM_100316__.RAST.CDS.558, Sinobacterium_caligoides_DSM_100316__.RAST.CDS.3923, Sinobacterium_caligoides_DSM_100316__.RAST.CDS.1167, Sinobacterium_caligoides_DSM_100316__.RAST.CDS.815, Sinobacterium_caligoides_DSM_100316__.RAST.CDS.2426, Sinobacterium_caligoides_DSM_100316__.RAST.CDS.752, Sinobacterium_caligoides_DSM_100316__.RAST.CDS.1162, Sinobacterium_caligoides_DSM_100316__.RAST.CDS.2766, Sinobacterium_caligoides_DSM_100316__.RAST.CDS.438, Sinobacterium_caligoides_DSM_100316__.RAST.CDS.1696, Sinobacterium_caligoides_DSM_100316__.RAST.CDS.1698, Sinobacterium_caligoides_DSM_100316__.RAST.CDS.1697, Sinobacterium_caligoides_DSM_100316__.RAST.CDS.2841, Sinobacterium_caligoides_DSM_100316__.RAST.CDS.1878